A KEGG organism pathway
Organism: Streptomyces griseofuscus (Prokaryotes > Bacteria > Actinomycetota > Streptomyces)
Genes are placed on KEGG's reference pathway by orthology. The organism may not use every step.

Reaction sequence 1 (genes listed for only part of it):
(1) Acetyl-CoA <=> Malonyl-CoA. ATP + Acetyl-CoA + HCO3- <=> ADP + Orthophosphate + Malonyl-CoA (R00742, EC 6.4.1.2). Catalysed by acetyl-CoA/propionyl-CoA/long-chain acyl-CoA carboxylase, biotin carboxylase, biotin carboxyl carrier protein: HEP81_03050.
(2) Malonyl-CoA => Malonyl-[acyl-carrier protein]. Malonyl-CoA + Acyl-carrier protein <=> CoA + Malonyl-[acyl-carrier protein] (R01626, EC 2.3.1.39). Catalysed by [acyl-carrier-protein] S-malonyltransferase: HEP81_00648, HEP81_02290, HEP81_05360.
(3) From the substrate of step 1: Acetyl-CoA => Acetyl-[acyl-carrier protein]. Reaction R01624. No gene is listed for this step.
(4) Acetyl-[acyl-carrier protein] + Malonyl-[acyl-carrier protein] => Acetoacetyl-[acp]. Acetyl-[acyl-carrier protein] + Malonyl-[acyl-carrier protein] <=> Acetoacetyl-[acp] + CO2 + Acyl-carrier protein (R04355, EC 2.3.1.179). Catalysed by 3-oxoacyl-[acyl-carrier-protein] synthase II: HEP81_00970, fabF_1 (HEP81_01090), fabF_2 (HEP81_05357).
  Alternative to steps 3-4: Acetyl-CoA + Malonyl-[acyl-carrier protein] => Acetoacetyl-[acp]. Acetyl-CoA + Malonyl-[acyl-carrier protein] <=> Acetoacetyl-[acp] + CoA + CO2 (R10707, EC 2.3.1.180). Catalysed by 3-oxoacyl-[acyl-carrier-protein] synthase III: HEP81_01321, HEP81_02075, HEP81_02088, HEP81_02294, HEP81_05359.

Further reactions:
  Acetoacetyl-[acp] <=> (3R)-3-Hydroxybutanoyl-[acyl-carrier protein]. (3R)-3-Hydroxybutanoyl-[acyl-carrier protein] + NADP+ <=> Acetoacetyl-[acp] + NADPH + H+ (R04533, EC 1.1.1.100). Catalysed by 3-oxoacyl-[acyl-carrier protein] reductase: HEP81_00270, HEP81_00541, HEP81_02057, HEP81_04026, HEP81_05938, fabG (HEP81_05957), HEP81_06451, HEP81_07955.
  Butyryl-[acp] + Malonyl-[acyl-carrier protein] => 3-Oxohexanoyl-[acp]. Butyryl-[acp] + Malonyl-[acyl-carrier protein] <=> 3-Oxohexanoyl-[acp] + CO2 + Acyl-carrier protein (R04952, EC 2.3.1.179). Catalysed by 3-oxoacyl-[acyl-carrier-protein] synthase II: HEP81_00970, fabF_1, fabF_2.
  3-Oxohexanoyl-[acp] <=> (3R)-3-Hydroxyhexanoyl-[acyl-carrier protein]. (3R)-3-Hydroxyhexanoyl-[acyl-carrier protein] + NADP+ <=> 3-Oxohexanoyl-[acp] + NADPH + H+ (R04953, EC 1.1.1.100). Catalysed by 3-oxoacyl-[acyl-carrier protein] reductase: HEP81_00270, HEP81_00541, HEP81_02057, HEP81_04026, HEP81_05938, fabG, HEP81_06451, HEP81_07955.
  Hexanoyl-[acp] + Malonyl-[acyl-carrier protein] => 3-Oxooctanoyl-[acp]. Hexanoyl-[acp] + Malonyl-[acyl-carrier protein] <=> 3-Oxooctanoyl-[acp] + CO2 + Acyl-carrier protein (R04957, EC 2.3.1.179). Catalysed by 3-oxoacyl-[acyl-carrier-protein] synthase II: HEP81_00970, fabF_1, fabF_2.
  3-Oxooctanoyl-[acp] <=> (3R)-3-Hydroxyoctanoyl-[acyl-carrier protein]. (3R)-3-Hydroxyoctanoyl-[acyl-carrier protein] + NADP+ <=> 3-Oxooctanoyl-[acp] + NADPH + H+ (R04536, EC 1.1.1.100). Catalysed by 3-oxoacyl-[acyl-carrier protein] reductase: HEP81_00270, HEP81_00541, HEP81_02057, HEP81_04026, HEP81_05938, fabG, HEP81_06451, HEP81_07955.
  Octanoyl-[acp] + Malonyl-[acyl-carrier protein] => 3-Oxodecanoyl-[acp]. Octanoyl-[acp] + Malonyl-[acyl-carrier protein] <=> 3-Oxodecanoyl-[acp] + CO2 + Acyl-carrier protein (R04960, EC 2.3.1.179). Catalysed by 3-oxoacyl-[acyl-carrier-protein] synthase II: HEP81_00970, fabF_1, fabF_2.
  3-Oxodecanoyl-[acp] <=> (3R)-3-Hydroxydecanoyl-[acyl-carrier protein]. (3R)-3-Hydroxydecanoyl-[acyl-carrier protein] + NADP+ <=> 3-Oxodecanoyl-[acp] + NADPH (R04534, EC 1.1.1.100). Catalysed by 3-oxoacyl-[acyl-carrier protein] reductase: HEP81_00270, HEP81_00541, HEP81_02057, HEP81_04026, HEP81_05938, fabG, HEP81_06451, HEP81_07955.
  Decanoyl-[acp] + Malonyl-[acyl-carrier protein] => 3-Oxododecanoyl-[acp]. Decanoyl-[acp] + Malonyl-[acyl-carrier protein] <=> 3-Oxododecanoyl-[acp] + CO2 + Acyl-carrier protein (R04963, EC 2.3.1.179). Catalysed by 3-oxoacyl-[acyl-carrier-protein] synthase II: HEP81_00970, fabF_1, fabF_2.
  3-Oxododecanoyl-[acp] <=> (3R)-3-Hydroxydodecanoyl-[acyl-carrier protein]. (3R)-3-Hydroxydodecanoyl-[acyl-carrier protein] + NADP+ <=> 3-Oxododecanoyl-[acp] + NADPH + H+ (R04964, EC 1.1.1.100). Catalysed by 3-oxoacyl-[acyl-carrier protein] reductase: HEP81_00270, HEP81_00541, HEP81_02057, HEP81_04026, HEP81_05938, fabG, HEP81_06451, HEP81_07955.
  Dodecanoyl-[acyl-carrier protein] + Malonyl-[acyl-carrier protein] => 3-Oxotetradecanoyl-[acp]. Dodecanoyl-[acyl-carrier protein] + Malonyl-[acyl-carrier protein] <=> 3-Oxotetradecanoyl-[acp] + CO2 + Acyl-carrier protein (R04726, EC 2.3.1.179). Catalysed by 3-oxoacyl-[acyl-carrier-protein] synthase II: HEP81_00970, fabF_1, fabF_2.
  3-Oxotetradecanoyl-[acp] <=> (3R)-3-Hydroxytetradecanoyl-[acyl-carrier protein]. (3R)-3-Hydroxytetradecanoyl-[acyl-carrier protein] + NADP+ <=> 3-Oxotetradecanoyl-[acp] + NADPH + H+ (R04566, EC 1.1.1.100). Catalysed by 3-oxoacyl-[acyl-carrier protein] reductase: HEP81_00270, HEP81_00541, HEP81_02057, HEP81_04026, HEP81_05938, fabG, HEP81_06451, HEP81_07955.
  Tetradecanoyl-[acp] + Malonyl-[acyl-carrier protein] => 3-Oxohexadecanoyl-[acp]. Tetradecanoyl-[acp] + Malonyl-[acyl-carrier protein] <=> 3-Oxohexadecanoyl-[acp] + CO2 + Acyl-carrier protein (R04968, EC 2.3.1.179). Catalysed by 3-oxoacyl-[acyl-carrier-protein] synthase II: HEP81_00970, fabF_1, fabF_2.
  3-Oxohexadecanoyl-[acp] <=> (3R)-3-Hydroxypalmitoyl-[acyl-carrier protein]. (3R)-3-Hydroxypalmitoyl-[acyl-carrier protein] + NADP+ <=> 3-Oxohexadecanoyl-[acp] + NADPH + H+ (R04543, EC 1.1.1.100). Catalysed by 3-oxoacyl-[acyl-carrier protein] reductase: HEP81_00270, HEP81_00541, HEP81_02057, HEP81_04026, HEP81_05938, fabG, HEP81_06451, HEP81_07955.
  Hexadecanoic acid => Palmitoyl-CoA. ATP + Hexadecanoic acid + CoA <=> AMP + Palmitoyl-CoA + Diphosphate (R01280, EC 6.2.1.3). Catalysed by long-chain-fatty-acid---CoA ligase: HEP81_01100, HEP81_01329, HEP81_01414, HEP81_03383, HEP81_05220, HEP81_05636, HEP81_06083, HEP81_06992, HEP81_07939.
  Acyl-[acyl-carrier protein] + Malonyl-[acyl-carrier protein] => 3-Oxoacyl-[acyl-carrier protein]. Acyl-[acyl-carrier protein] + Malonyl-[acyl-carrier protein] <=> 3-Oxoacyl-[acyl-carrier protein] + CO2 + Acyl-carrier protein (R02768, EC 2.3.1.179). Catalysed by 3-oxoacyl-[acyl-carrier-protein] synthase II: HEP81_00970, fabF_1, fabF_2.
  3-Oxoacyl-[acyl-carrier protein] <=> (3R)-3-Hydroxyacyl-[acyl-carrier protein]. (3R)-3-Hydroxyacyl-[acyl-carrier protein] + NADP+ <=> 3-Oxoacyl-[acyl-carrier protein] + NADPH + H+ (R02767, EC 1.1.1.100). Catalysed by 3-oxoacyl-[acyl-carrier protein] reductase: HEP81_00270, HEP81_00541, HEP81_02057, HEP81_04026, HEP81_05938, fabG, HEP81_06451, HEP81_07955.
  Hexadecanoyl-[acp] + Malonyl-[acyl-carrier protein] => 3-Oxostearoyl-[acp]. Hexadecanoyl-[acp] + Malonyl-[acyl-carrier protein] <=> 3-Oxostearoyl-[acp] + Acyl-carrier protein + CO2 (R07762, EC 2.3.1.179). Catalysed by 3-oxoacyl-[acyl-carrier-protein] synthase II: HEP81_00970, fabF_1, fabF_2.
  3-Oxostearoyl-[acp] <=> (3R)-3-Hydroxyoctadecanoyl-[acyl-carrier protein]. 3-Oxostearoyl-[acp] + NADPH + H+ <=> (3R)-3-Hydroxyoctadecanoyl-[acyl-carrier protein] + NADP+ (R07763, EC 1.1.1.100). Catalysed by 3-oxoacyl-[acyl-carrier protein] reductase: HEP81_00270, HEP81_00541, HEP81_02057, HEP81_04026, HEP81_05938, fabG, HEP81_06451, HEP81_07955.
  Octadecanoyl-[acyl-carrier protein] => Oleoyl-[acyl-carrier protein]. Octadecanoyl-[acyl-carrier protein] + 2 Reduced ferredoxin + Oxygen + 2 H+ <=> Oleoyl-[acyl-carrier protein] + 2 Oxidized ferredoxin + 2 H2O (R03370, EC 1.14.19.2). Catalysed by acyl-[acyl-carrier protein] desaturase: HEP81_01211.
  Hexadecanoyl-[acp] => Hexadecenoyl-[acyl-carrier protein]. Hexadecanoyl-[acp] + 2 Reduced ferredoxin + Oxygen + 2 H+ <=> Hexadecenoyl-[acyl-carrier protein] + 2 Oxidized ferredoxin + 2 H2O (R08161, EC 1.14.19.2). Catalysed by acyl-[acyl-carrier protein] desaturase: HEP81_01211.
  Long-chain fatty acid => Long-chain acyl-CoA. ATP + Long-chain fatty acid + CoA <=> AMP + Diphosphate + Long-chain acyl-CoA (R00390, EC 6.2.1.3). Catalysed by long-chain-fatty-acid---CoA ligase: HEP81_01100, HEP81_01329, HEP81_01414, HEP81_03383, HEP81_05220, HEP81_05636, HEP81_06083, HEP81_06992, HEP81_07939.

Other genes on the map:
  acpP (HEP81_01089): Acyl carrier protein [K02078]
  HEP81_02089: acyl carrier protein [K02078]
  HEP81_02295: acyl carrier protein [K02078]
  HEP81_05358: acyl carrier protein [K02078]
  HEP81_06476: acyl carrier protein [K02078]

Compounds on the reference map, across all species:
Acetyl-CoA; Malonyl-CoA; Palmitoyl-CoA; Acyl-[acyl-carrier protein]; Acyl-carrier protein; Hexadecanoic acid; Malonate; Long-chain fatty acid; 3-Oxoacyl-[acyl-carrier protein]; trans-2,3-Dehydroacyl-[acyl-carrier protein]; (9Z)-Octadecenoic acid; Oleoyl-[acyl-carrier protein]; Malonyl-[acyl-carrier protein]; (3R)-3-Hydroxyacyl-[acyl-carrier protein]; Octadecanoic acid; Decanoic acid; Dodecanoic acid; Long-chain acyl-CoA; Acetyl-[acyl-carrier protein]; Octadecanoyl-[acyl-carrier protein]; cis-Dec-3-enoyl-[acp]; But-2-enoyl-[acyl-carrier protein]; (3R)-3-Hydroxybutanoyl-[acyl-carrier protein]; (3R)-3-Hydroxydecanoyl-[acyl-carrier protein]; (3R)-3-Hydroxyoctanoyl-[acyl-carrier protein]; (3R)-3-Hydroxypalmitoyl-[acyl-carrier protein]; (3R)-3-Hydroxytetradecanoyl-[acyl-carrier protein]; Dodecanoyl-[acyl-carrier protein]; Acetoacetyl-[acp]; Butyryl-[acp]; 3-Oxohexanoyl-[acp]; (3R)-3-Hydroxyhexanoyl-[acyl-carrier protein]; trans-Hex-2-enoyl-[acp]; Hexanoyl-[acp]; 3-Oxooctanoyl-[acp]; trans-Oct-2-enoyl-[acp]; Octanoyl-[acp]; 3-Oxodecanoyl-[acp]; trans-Dec-2-enoyl-[acp]; Decanoyl-[acp]; 3-Oxododecanoyl-[acp]; (3R)-3-Hydroxydodecanoyl-[acyl-carrier protein]; trans-Dodec-2-enoyl-[acp]; 3-Oxotetradecanoyl-[acp]; trans-Tetradec-2-enoyl-[acp]; Tetradecanoyl-[acp]; 3-Oxohexadecanoyl-[acp]; trans-Hexadec-2-enoyl-[acp]; Hexadecanoyl-[acp]; Octanoic acid; Tetradecanoic acid; (9Z)-Hexadecenoic acid; 3-Oxostearoyl-[acp]; (3R)-3-Hydroxyoctadecanoyl-[acyl-carrier protein]; (2E)-Octadecenoyl-[acp]; Hexadecenoyl-[acyl-carrier protein]; Long-chain acyl-[acyl-carrier protein]; n-7 Unsaturated acyl-[acyl-carrier protein]

Name of this pathway: Fatty acid biosynthesis - Streptomyces griseofuscus
KEGG pathway sgf00061
Class: Metabolism > Lipid metabolism

Modules complete in this genome:
  beta-Oxidation, acyl-CoA synthesis (M00086)

Related pathways:
  Citrate cycle (TCA cycle); Fatty acid degradation; Mycolic acid biosynthesis; beta-Alanine metabolism; Glycerolipid metabolism; Glycerophospholipid metabolism; Pyruvate metabolism; Lipoic acid metabolism
